Protein pupylation in Tsukamurella spumae

Class: Protein modification. Proteins placed by automatic annotation (unreviewed entries).

Other members. Genes: pafA (HF999_01355, A0A846WXM7)
